Base excision repair - Marinilactibacillus sp. 15R
KEGG pathway marr03410
Organism: Marinilactibacillus sp. 15R (Prokaryotes > Bacteria > Bacilli > Marinilactibacillus)
The steps and any description are KEGG's general ones. This genome's genes are matched to them by orthology.
Class: Genetic Information Processing > Replication and repair

## Genes
  BKP56_10120: endonuclease III [K10773; EC 3.2.2.-, 4.2.99.18]
  BKP56_00950: uracil-DNA glycosylase [K03648; EC 3.2.2.27]
  BKP56_09015: A/G-specific adenine glycosylase [K03575; EC 3.2.2.31]
  BKP56_08925: 3-methyladenine DNA glycosylase [K03652; EC 3.2.2.21]
  BKP56_07470: DNA-formamidopyrimidine glycosylase [K10563; EC 3.2.2.23, 4.2.99.18]
  BKP56_06850: uracil-DNA glycosylase [K21929; EC 3.2.2.27]
  BKP56_08985: deoxyribonuclease IV [K01151; EC 3.1.21.2]
  BKP56_07465: DNA polymerase I [K02335; EC 2.7.7.7]
  BKP56_08750: single-stranded-DNA-specific exonuclease RecJ [K07462; EC 3.1.-.-]
  ligA (BKP56_06315): DNA ligase (NAD(+)) LigA [K01972; EC 6.5.1.2]
